CCT4
Organism: Homo sapiens
Evidence: text mining, prediction, high-throughput screens or automatic expansion of pathway diagrams; not curated as such by hand
Identifier: P50991
Protein name: T-complex protein 1 subunit delta

Text-mined or predicted regulation:
1. Transcription factors without a cited paper, each regulates transcription of CCT4: CEBPA, CTCF, E2F4, EGR1, ETS1, HNF4A, TFAP2C, ZNF263 [PAZAR, DoRothEA confidence D]; GLYR1 [ReMap, DoRothEA confidence D]; HSF1, NR3C1, TAF1 [ENCODE-proximal]